One subsystem of AGORA2 Eggerthella lenta CC82BHI2, a genome-scale metabolic model of Eggerthella lenta CC82BHI2, version 2.01: 5 reactions and 8 genes.

reaction | equation | compartment | EC | gene rule | PMID
Propanoate:CoA ligase (AMP-forming) irreversible | ATP + H+ + Propionate -> Propinol adenylate + Diphosphate | cytosol | - | Eggerthella_lenta_CC82BHI2.CDS.910_CDS or Eggerthella_lenta_CC82BHI2.CDS.1066 or Eggerthella_lenta_CC82BHI2.CDS.1066_CDS or Eggerthella_lenta_CC82BHI2.CDS.910 | -
Propinol Adenylate:Coa Ligase (AMP-Forming) Ec:6.2.1.17 Ec:6.2.1.1 | Propinol adenylate + CoA <-> AMP + H+ + Propanoyl-CoA | cytosol | 6.2.1.17 | Eggerthella_lenta_CC82BHI2.CDS.910_CDS or Eggerthella_lenta_CC82BHI2.CDS.1066 or Eggerthella_lenta_CC82BHI2.CDS.1066_CDS or Eggerthella_lenta_CC82BHI2.CDS.910 | -
ATP:(R)-Glycerate 3-Phosphotransferase Ec:2.7.1.31 | ATP + D-glycerate -> 3-Phospho-D-glycerate + ADP + H+ | cytosol | 2.7.1.31 | Eggerthella_lenta_CC82BHI2.CDS.1405 or Eggerthella_lenta_CC82BHI2.CDS.1405_CDS | -
Isocitrate:NADP+ Oxidoreductase (Decarboxylating) Ec:1.1.1.42 | Isocitrate + NADP+ <-> oxalatosuccinate(3-) + H+ + NADPH | cytosol | 1.1.1.42 | Eggerthella_lenta_CC82BHI2.CDS.120 or Eggerthella_lenta_CC82BHI2.CDS.120_CDS | -
Oxalosuccinate:NADP+ Oxidoreductase (Decarboxylating) Ec:1.1.1.42 | oxalatosuccinate(3-) + H+ -> 2-Oxoglutarate + CO2 | cytosol | 1.1.1.42 | Eggerthella_lenta_CC82BHI2.CDS.120_CDS or Eggerthella_lenta_CC82BHI2.CDS.120 | -

Subsystem: Unassigned